DUMP biosynthesis in Desulfocapsa sulfexigens DSM 10523

Class: Pyrimidine metabolism. Proteins placed by automatic annotation (unreviewed entries).

Sub-pathway: dUMP from dCTP (dUTP route)
Step 2 of 2: dUTP diphosphatase (EC 3.6.1.23). Genes: dut (UWK_00010, M1N9R6)
  dUTP + H2O = dUMP + diphosphate + H(+) [RHEA:10248]
